Organism: Phasianus colchicus. Proteins placed by automatic annotation (unreviewed entries).

Sub-pathway: UDP-alpha-D-xylose from UDP-alpha-D-glucuronate
Step 1 of 1: UDP-glucuronate decarboxylase (EC 4.1.1.35). Genes: UXS1 (A0A669QFB6)
  UDP-alpha-D-glucuronate + H(+) = UDP-alpha-D-xylose + CO2 [RHEA:23916]

Pathway: UDP-alpha-D-xylose biosynthesis (nucleotide-sugar biosynthesis) in Phasianus colchicus.
